# Protein export - Herbaspirillum sp. meg3
KEGG pathway hee03060
Organism: Herbaspirillum sp. meg3 (Prokaryotes > Bacteria > Betaproteobacteria > Herbaspirillum)
The steps and any description are KEGG's general ones. This genome's genes are matched to them by orthology.
Class: Genetic Information Processing > Folding, sorting and degradation

Genes
  hmeg3_22760: preprotein translocase subunit SecY [K03076]
  hmeg3_22935: preprotein translocase subunit SecE [K03073]
  hmeg3_13795: preprotein translocase subunit SecG [K03075]
  secD (hmeg3_05070): protein translocase subunit SecD [K03072]
  secF (hmeg3_05075): protein translocase subunit SecF [K03074]
  hmeg3_05065: preprotein translocase subunit YajC [K03210]
  hmeg3_02595: membrane protein insertase YidC [K03217]
  hmeg3_21960: preprotein translocase subunit SecA [K03070; EC 7.4.2.8]
  hmeg3_22595: protein-export chaperone SecB [K03071]
  hmeg3_21835: signal recognition particle protein [K03106; EC 3.6.5.4]
  ffs (hmeg3_05645): signal recognition particle sRNA small type [K01983]
  hmeg3_03355: signal recognition particle-docking protein FtsY [K03110]
  hmeg3_03530: twin-arginine translocase subunit TatA [K03116]
  tatB (hmeg3_03535): twin-arginine translocase subunit TatB [K03117]
  tatC (hmeg3_03540): twin-arginine translocase subunit TatC [K03118]
  lepB (hmeg3_16685): signal peptidase I [K03100; EC 3.4.21.89]
  hmeg3_06660: signal peptidase II [K03101; EC 3.4.23.36]
  lspA (hmeg3_11835): signal peptidase II [K03101; EC 3.4.23.36]
